Organism: Rhodoplanes elegans. Proteins placed by automatic annotation (unreviewed entries).

Member: ferredoxin:protochlorophyllide reductase (ATP-dependent) (EC 1.3.7.7). Genes: bchL (CH338_08855, A0A327KPX1)
  chlorophyllide a + oxidized 2[4Fe-4S]-[ferredoxin] + 2 ADP + 2 phosphate = protochlorophyllide a + reduced 2[4Fe-4S]-[ferredoxin] + 2 ATP + 2 H2O [RHEA:28202]
Member: magnesium-protoporphyrin IX monomethyl ester (oxidative) cyclase (EC 1.14.13.81). Genes: acsF (CH338_08820, A0A327KMR5)
  Mg-protoporphyrin IX 13-monomethyl ester + 3 NADPH + 3 O2 + 2 H(+) = 3,8-divinyl protochlorophyllide a + 3 NADP(+) + 5 H2O [RHEA:33235]

Pathway: bacteriochlorophyll biosynthesis (light-independent) (porphyrin-containing compound metabolism) in Rhodoplanes elegans.
